Organism: Nocardioides szechwanensis. Proteins placed by automatic annotation (unreviewed entries).

Other members. Genes: pup (SAMN05192576_1279, A0A1G9X6R0), prcB (SAMN05192576_1280, A0A1G9X6X6), prcA (SAMN05192576_1281, A0A1G9X702), pafA (SAMN05192576_1283, A0A1G9X8E7)

Pathway: proteasomal Pup-dependent pathway (protein degradation) in Nocardioides szechwanensis.
